# Tryptophan metabolism - Methylogaea oryzae
KEGG pathway moz00380
Organism: Methylogaea oryzae (Prokaryotes > Bacteria > other Gammaproteobacteria > Methylogaea)
Derived from the reference map by orthology, which does not show that the pathway is active here.
Only part of this genome's gene assignments is listed here.
Class: Metabolism > Amino acid metabolism

## Reactions
- 2-Oxoadipate => Glutaryl-CoA. 2-Oxoadipate + CoA + NAD+ <=> Glutaryl-CoA + CO2 + NADH + H+ (R01933, EC 1.2.1.-). Catalysed by dihydrolipoyl dehydrogenase: lpdA (MoryE10_06540).
